# Multi-process regulation > phosphatidylinositol and inositol phosphate system > degradation > SAC phosphoinositide phosphatase activities

Organism: Sequoiadendron giganteum
Source: MapMan bin assignment (PLAZA 5.0)

Multi-process regulation > phosphatidylinositol and inositol phosphate system > degradation > SAC phosphoinositide phosphatase activities > SAC-group-I phosphoinositide 3,5-phosphatase (3):
SEGI_15004, SEGI_16379, SEGI_26296

Multi-process regulation > phosphatidylinositol and inositol phosphate system > degradation > SAC phosphoinositide phosphatase activities > SAC-group-II  phosphoinositide 3-/4-phosphatase (2):
SEGI_20121, SEGI_19241

Multi-process regulation > phosphatidylinositol and inositol phosphate system > degradation > SAC phosphoinositide phosphatase activities > SAC-group-III phosphoinositide phosphatase (2):
SEGI_09597 SEGI_16668

Identifier: 27.5.2.7
Parent bin: Multi-process regulation > phosphatidylinositol and inositol phosphate system > degradation
Child terms with annotated genes: Multi-process regulation > phosphatidylinositol and inositol phosphate system > degradation > SAC phosphoinositide phosphatase activities > SAC-group-I phosphoinositide 3,5-phosphatase (3); Multi-process regulation > phosphatidylinositol and inositol phosphate system > degradation > SAC phosphoinositide phosphatase activities > SAC-group-II  phosphoinositide 3-/4-phosphatase (2); Multi-process regulation > phosphatidylinositol and inositol phosphate system > degradation > SAC phosphoinositide phosphatase activities > SAC-group-III phosphoinositide phosphatase (2)
